Pathway: Lysine biosynthesis - Lelliottia amnigena
KEGG pathway laz00300
Organism: Lelliottia amnigena (Prokaryotes > Bacteria > Enterobacteria > Lelliottia)
Genes are placed on KEGG's reference pathway by orthology. The organism may not use every step.
Class: Metabolism > Amino acid metabolism

Lysine biosynthesis, succinyl-DAP pathway, aspartate => lysine (module M00016, complete in this genome):
(1) L-Aspartate => 4-Phospho-L-aspartate. ATP + L-Aspartate <=> ADP + 4-Phospho-L-aspartate (R00480, EC 2.7.2.4). Catalysed by aspartate kinase: A8A57_01370; bifunctional aspartokinase / homoserine dehydrogenase 1: A8A57_03255; bifunctional aspartokinase / homoserine dehydrogenase 2: metL (A8A57_21030).
(2) 4-Phospho-L-aspartate => L-Aspartate 4-semialdehyde. L-Aspartate 4-semialdehyde + Orthophosphate + NADP+ <=> 4-Phospho-L-aspartate + NADPH + H+ (R02291, EC 1.2.1.11). Catalysed by aspartate-semialdehyde dehydrogenase: A8A57_19985.
(3) L-Aspartate 4-semialdehyde => (2S,4S)-4-Hydroxy-2,3,4,5-tetrahydrodipicolinate. L-Aspartate 4-semialdehyde + Pyruvate <=> (2S,4S)-4-Hydroxy-2,3,4,5-tetrahydrodipicolinate + H2O (R10147, EC 4.3.3.7). Catalysed by 4-hydroxy-tetrahydrodipicolinate synthase: A8A57_11445, A8A57_15350.
(4) (2S,4S)-4-Hydroxy-2,3,4,5-tetrahydrodipicolinate => 2,3,4,5-Tetrahydrodipicolinate. 2,3,4,5-Tetrahydrodipicolinate + NAD+ + H2O <=> (2S,4S)-4-Hydroxy-2,3,4,5-tetrahydrodipicolinate + NADH + H+ (R04198, EC 1.17.1.8). Catalysed by 4-hydroxy-tetrahydrodipicolinate reductase: A8A57_03425. Alternatively: 2,3,4,5-Tetrahydrodipicolinate + NADP+ + H2O <=> (2S,4S)-4-Hydroxy-2,3,4,5-tetrahydrodipicolinate + NADPH + H+ (R04199, EC 1.17.1.8). Catalysed by 4-hydroxy-tetrahydrodipicolinate reductase: A8A57_03425.
(5) 2,3,4,5-Tetrahydrodipicolinate => N-Succinyl-2-L-amino-6-oxoheptanedioate. Succinyl-CoA + 2,3,4,5-Tetrahydrodipicolinate + H2O <=> CoA + N-Succinyl-2-L-amino-6-oxoheptanedioate (R04365, EC 2.3.1.117). Catalysed by 2,3,4,5-tetrahydropyridine-2,6-dicarboxylate N-succinyltransferase: A8A57_04015.
(6) N-Succinyl-2-L-amino-6-oxoheptanedioate <=> N-Succinyl-LL-2,6-diaminoheptanedioate. N-Succinyl-LL-2,6-diaminoheptanedioate + 2-Oxoglutarate <=> N-Succinyl-2-L-amino-6-oxoheptanedioate + L-Glutamate (R04475, EC 2.6.1.17). Catalysed by acetylornithine/N-succinyldiaminopimelate aminotransferase: A8A57_19705.
(7) N-Succinyl-LL-2,6-diaminoheptanedioate => LL-2,6-Diaminoheptanedioate. N-Succinyl-LL-2,6-diaminoheptanedioate + H2O <=> Succinate + LL-2,6-Diaminoheptanedioate (R02734, EC 3.5.1.18). Catalysed by succinyl-diaminopimelate desuccinylase: A8A57_15315.
(8) LL-2,6-Diaminoheptanedioate <=> meso-2,6-Diaminoheptanedioate (R02735, EC 5.1.1.7). Catalysed by diaminopimelate epimerase: A8A57_20725.
(9) meso-2,6-Diaminoheptanedioate => L-Lysine. meso-2,6-Diaminoheptanedioate <=> L-Lysine + CO2 (R00451, EC 4.1.1.20). Catalysed by diaminopimelate decarboxylase: A8A57_17040.

Further reactions:
* 2-Oxoadipate <=> L-2-Aminoadipate. L-2-Aminoadipate + 2-Oxoglutarate <=> 2-Oxoadipate + L-Glutamate (R01939, EC 2.6.1.39). Catalysed by 2-aminoadipate transaminase: A8A57_16135.
* meso-2,6-Diaminoheptanedioate => UDP-N-acetylmuramoyl-L-alanyl-gamma-D-glutamyl-meso-2,6-diaminopimelate. ATP + UDP-N-acetylmuramoyl-L-alanyl-D-glutamate + meso-2,6-Diaminoheptanedioate <=> ADP + Orthophosphate + UDP-N-acetylmuramoyl-L-alanyl-gamma-D-glutamyl-meso-2,6-diaminopimelate (R02788, EC 6.3.2.13). Catalysed by UDP-N-acetylmuramoyl-L-alanyl-D-glutamate--2,6-diaminopimelate ligase: A8A57_03630.
* UDP-N-acetylmuramoyl-L-alanyl-gamma-D-glutamyl-meso-2,6-diaminopimelate => UDP-N-acetylmuramoyl-L-alanyl-D-glutamyl-6-carboxy-L-lysyl-D-alanyl-D-alanine. ATP + UDP-N-acetylmuramoyl-L-alanyl-gamma-D-glutamyl-meso-2,6-diaminopimelate + D-Alanyl-D-alanine <=> ADP + Orthophosphate + UDP-N-acetylmuramoyl-L-alanyl-D-glutamyl-6-carboxy-L-lysyl-D-alanyl-D-alanine (R04617, EC 6.3.2.10). Catalysed by UDP-N-acetylmuramoyl-tripeptide--D-alanyl-D-alanine ligase: A8A57_03635.
* L-Homoserine <=> L-Aspartate 4-semialdehyde. L-Homoserine + NAD+ <=> L-Aspartate 4-semialdehyde + NADH + H+ (R01773, EC 1.1.1.3). Catalysed by bifunctional aspartokinase / homoserine dehydrogenase 1: A8A57_03255; bifunctional aspartokinase / homoserine dehydrogenase 2: metL.
* L-Homoserine <=> L-Aspartate 4-semialdehyde. L-Homoserine + NADP+ <=> L-Aspartate 4-semialdehyde + NADPH + H+ (R01775, EC 1.1.1.3). Catalysed by bifunctional aspartokinase / homoserine dehydrogenase 1: A8A57_03255; bifunctional aspartokinase / homoserine dehydrogenase 2: metL.

Compounds on the reference map, across all species:
Acetyl-CoA; 2-Oxoglutarate; L-Lysine; L-Aspartate; L-Homoserine; 2-Oxoadipate; L-Aspartate 4-semialdehyde; N6-(L-1,3-Dicarboxypropyl)-L-lysine; LL-2,6-Diaminoheptanedioate; meso-2,6-Diaminoheptanedioate; L-2-Aminoadipate; (R)-2-Hydroxybutane-1,2,4-tricarboxylate; 4-Phospho-L-aspartate; L-2-Amino-6-oxoheptanedioate; 2,3,4,5-Tetrahydrodipicolinate; (Z)-But-1-ene-1,2,4-tricarboxylate; L-2-Aminoadipate 6-semialdehyde; N6-Acetyl-LL-2,6-diaminoheptanedioate; N-Succinyl-LL-2,6-diaminoheptanedioate; N-Succinyl-2-L-amino-6-oxoheptanedioate; UDP-N-acetylmuramoyl-L-alanyl-gamma-D-glutamyl-meso-2,6-diaminopimelate; UDP-N-acetylmuramoyl-L-alanyl-D-glutamyl-6-carboxy-L-lysyl-D-alanyl-D-alanine; alpha-Aminoadipoyl-S-acyl enzyme; N-Acetyl-L-2-amino-6-oxopimelate; L-2-Aminoadipate adenylate; Homoisocitrate; L-Pyrrolysine; LysW-gamma-L-alpha-aminoadipate; LysW-gamma-L-alpha-aminoadipyl 6-phosphate; LysW-gamma-L-alpha-aminoadipate 6-semialdehyde; LysW-gamma-L-lysine; (2S,4S)-4-Hydroxy-2,3,4,5-tetrahydrodipicolinate; (2R,3R)-3-Methylornithine; (2R,3R)-3-Methylornithinyl-N6-lysine; (2R,3R)-3-Methylglutamyl-5-semialdehyde-N6-lysine

Modules complete in this genome:
* Lysine biosynthesis, succinyl-DAP pathway, aspartate => lysine (M00016)

Related pathways:
* Glycolysis / Gluconeogenesis; Citrate cycle (TCA cycle); Alanine, aspartate and glutamate metabolism; Glycine, serine and threonine metabolism; Lysine degradation; Peptidoglycan biosynthesis; Pyruvate metabolism
